Coenzyme A biosynthesis in Legionella fallonii LLAP-10

Class: Cofactor biosynthesis. Proteins placed by automatic annotation (unreviewed entries).

Sub-pathway: CoA from (R)-pantothenate
Step 1 of 5: pantothenate kinase (EC 2.7.1.33). Genes: coaX (LFA_0984, A0A098G1R3)
  (R)-pantothenate + ATP = (R)-4'-phosphopantothenate + ADP + H(+) [RHEA:16373]
Step 3 of 5: phosphopantothenoylcysteine decarboxylase (EC 4.1.1.36); phosphopantothenate--cysteine ligase (CTP) (EC 6.3.2.5). Genes: dfp (LFA_3351, A0A098G872)
  N-[(R)-4-phosphopantothenoyl]-L-cysteine + H(+) = (R)-4'-phosphopantetheine + CO2 [RHEA:16793]
  (R)-4'-phosphopantothenate + L-cysteine + CTP = N-[(R)-4-phosphopantothenoyl]-L-cysteine + CMP + diphosphate + H(+) [RHEA:19397]
Step 4 of 5: pantetheine-phosphate adenylyltransferase (EC 2.7.7.3). Genes: coaD (LFA_0448, A0A098G086)
  (R)-4'-phosphopantetheine + ATP + H(+) = 3'-dephospho-CoA + diphosphate [RHEA:19801]
Step 5 of 5: dephospho-CoA kinase (EC 2.7.1.24). Genes: coaE (LFA_1415, A0A098G5R4)
  3'-dephospho-CoA + ATP = ADP + CoA + H(+) [RHEA:18245]
